One subsystem of 2666183.42 (emmamglass/ProbioticsAndWomensHealth), a genome-scale metabolic model of Pseudomonas juntendi: 3 reactions and 8 genes.
The model file names no subsystems; reactions are grouped by the subsystem or pathway that their identifiers have in BiGG, VMH, KEGG or MetaCyc, so a group may be only a fragment of its pathway.
Identifiers like plw:D5F53_27840 are KEGG genes, often of other species, which seem to stand in for this genome's matching genes.

1. Sulfatide sulfohydrolase, EC 3.1.6.1, 3.1.6.8
   Sulfatide + H2O ⇌ Sulfate + Cerebroside + H+  (cytosol)
   Genes: plw:D5F53_27840 or hrr:HZS55_14625 or vir:X953_15095 or pcay:FRD00_07775 or pjd:Pjdr2_3275

2. Acylneuraminyl hydrolase, EC 3.2.1.18
   5-acetamido-3,5-dideoxy-D-glycero-beta-D-galacto-non-2-ulopyranosonate + Cerebroside ⇌ GM4 + H2O  (cytosol)
   Genes: grw:FTO74_06220 or roo:G5S37_06950

3. R06099, EC 3.2.1.23
   LacCer + H2O ⇌ alpha-D-Galactose + Glucocerebroside  (cytosol)
   Genes: kpnk:BN49_2708

Genes: plw:D5F53_27840, hrr:HZS55_14625, vir:X953_15095, pcay:FRD00_07775, pjd:Pjdr2_3275, kpnk:BN49_2708, grw:FTO74_06220, roo:G5S37_06950

Subsystem: Sphingolipid metabolism